# One carbon pool by folate - Bradyrhizobium vignae
KEGG pathway bvz00670
Organism: Bradyrhizobium vignae (Prokaryotes > Bacteria > Alphaproteobacteria > Bradyrhizobium)
The steps and any description are KEGG's general ones. This genome's genes are matched to them by orthology.
Class: Metabolism > Metabolism of cofactors and vitamins

C1-unit interconversion, prokaryotes (module M00140, partly present)
(1) Tetrahydrofolate <=> 5,10-Methylenetetrahydrofolate. 5,10-Methylenetetrahydrofolate + Glycine + H2O <=> Tetrahydrofolate + L-Serine (R00945, EC 2.1.2.1). Catalysed by glycine hydroxymethyltransferase: glyA (BRAD3257_4019).
(2) 5,10-Methylenetetrahydrofolate <=> 5,10-Methenyltetrahydrofolate. 5,10-Methylenetetrahydrofolate + NADP+ <=> 5,10-Methenyltetrahydrofolate + NADPH (R01220, EC 1.5.1.5). Catalysed by methylenetetrahydrofolate dehydrogenase (NADP+) / methenyltetrahydrofolate cyclohydrolase: folD (BRAD3257_0293).
(3) 5,10-Methenyltetrahydrofolate <=> 10-Formyltetrahydrofolate. 5,10-Methenyltetrahydrofolate + H2O <=> 10-Formyltetrahydrofolate + H+ (R01655, EC 3.5.4.9). Catalysed by methylenetetrahydrofolate dehydrogenase (NADP+) / methenyltetrahydrofolate cyclohydrolase: folD.
(4) 10-Formyltetrahydrofolate <=> Tetrahydrofolate. Reaction R00943. No gene is listed for this step.

Further reactions
5-Methyltetrahydrofolate <=> Tetrahydrofolate. 5-Methyltetrahydrofolate + L-Homocysteine <=> Tetrahydrofolate + L-Methionine (R00946, EC 2.1.1.13). Catalysed by 5-methyltetrahydrofolate--homocysteine methyltransferase: metH (BRAD3257_8228).
Tetrahydrofolate <=> 5,10-Methylenetetrahydrofolate. [Protein]-S8-aminomethyldihydrolipoyllysine + Tetrahydrofolate <=> Dihydrolipoylprotein + 5,10-Methylenetetrahydrofolate + Ammonia (R04125, EC 2.1.2.10). Catalysed by glycine cleavage system T protein (aminomethyltransferase): gcvT (BRAD3257_3357).
5,10-Methylenetetrahydrofolate <=> Dihydrofolate. dUMP + 5,10-Methylenetetrahydrofolate <=> Dihydrofolate + dTMP (R02101, EC 2.1.1.45). Catalysed by thymidylate synthase: thyA (BRAD3257_2726).
Dihydrofolate <=> Tetrahydrofolate. Tetrahydrofolate + NAD+ <=> Dihydrofolate + NADH + H+ (R00936, EC 1.5.1.3). Catalysed by dihydrofolate reductase: dhfrIII (BRAD3257_2728).
Dihydrofolate <=> Tetrahydrofolate. Tetrahydrofolate + NADP+ <=> Dihydrofolate + NADPH + H+ (R00939, EC 1.5.1.3). Catalysed by dihydrofolate reductase: dhfrIII.
5,10-Methylenetetrahydrofolate => 5-Methyltetrahydrofolate. 5-Methyltetrahydrofolate + NAD+ <=> 5,10-Methylenetetrahydrofolate + NADH + H+ (R07168, EC 1.5.1.54). Catalysed by methylenetetrahydrofolate reductase (NADH): metF (BRAD3257_8227).
5,10-Methenyltetrahydrofolate => Folinic acid. Folinic acid <=> 5,10-Methenyltetrahydrofolate + H2O (R02300, EC 2.1.2.10). Catalysed by glycine cleavage system T protein (aminomethyltransferase): gcvT.
Folinic acid => 5,10-Methenyltetrahydrofolate. ATP + Folinic acid + H+ <=> ADP + Orthophosphate + 5,10-Methenyltetrahydrofolate (R02301, EC 6.3.3.2). Catalysed by 5-formyltetrahydrofolate cyclo-ligase: BRAD3257_8107.
5,10-Methenyltetrahydrofolate => Tetrahydrofolate. 5'-Phosphoribosylglycinamide + 5,10-Methenyltetrahydrofolate + H2O <=> 5'-Phosphoribosyl-N-formylglycinamide + Tetrahydrofolate (R04326, EC 2.1.2.2). Catalysed by phosphoribosylglycinamide formyltransferase 1: purN (BRAD3257_4885).
10-Formyltetrahydrofolate => Tetrahydrofolate. 10-Formyltetrahydrofolate + H2O <=> Formate + Tetrahydrofolate (R00944, EC 3.5.1.10). Catalysed by formyltetrahydrofolate deformylase: purU (BRAD3257_3160).
10-Formyltetrahydrofolate => Tetrahydrofolate. L-Methionyl-tRNA + 10-Formyltetrahydrofolate <=> Tetrahydrofolate + N-Formylmethionyl-tRNA (R03940, EC 2.1.2.9). Catalysed by methionyl-tRNA formyltransferase: fmt (BRAD3257_8540), BRAD3257_2884, BRAD3257_4388.
10-Formyltetrahydrofolate <=> Tetrahydrofolate. 10-Formyltetrahydrofolate + 5'-Phosphoribosylglycinamide <=> Tetrahydrofolate + 5'-Phosphoribosyl-N-formylglycinamide (R04325, EC 2.1.2.2). Catalysed by phosphoribosylglycinamide formyltransferase 1: purN.
10-Formyltetrahydrofolate <=> Tetrahydrofolate. 10-Formyltetrahydrofolate + 1-(5'-Phosphoribosyl)-5-amino-4-imidazolecarboxamide <=> Tetrahydrofolate + 1-(5'-Phosphoribosyl)-5-formamido-4-imidazolecarboxamide (R04560, EC 2.1.2.3). Catalysed by phosphoribosylaminoimidazolecarboxamide formyltransferase / IMP cyclohydrolase: purH (BRAD3257_0262).
Folate => Tetrahydrofolate. Tetrahydrofolate + 2 NAD+ <=> Folate + 2 NADH + 2 H+ (R00937, EC 1.5.1.3). Catalysed by dihydrofolate reductase: dhfrIII.
Folate => Tetrahydrofolate. Tetrahydrofolate + 2 NADP+ <=> Folate + 2 NADPH + 2 H+ (R00940, EC 1.5.1.3). Catalysed by dihydrofolate reductase: dhfrIII.
Folate <=> Dihydrofolate. Dihydrofolate + NAD+ <=> Folate + NADH + H+ (R02235, EC 1.5.1.3). Catalysed by dihydrofolate reductase: dhfrIII.
Folate <=> Dihydrofolate. Dihydrofolate + NADP+ <=> Folate + NADPH + H+ (R02236, EC 1.5.1.3). Catalysed by dihydrofolate reductase: dhfrIII.

Modules complete in this genome
Tetrahydrofolate biosynthesis, GTP => THF (M00126)
Glycine cleavage system (M00621)
